Phenylpropanoid biosynthesis, initial reactions

Organism: Zoysia japonica
Source: Plant Reactome R-ZJA-1119582; GO: coumarin biosynthetic process (GO:0009805)

Inferred computationally, by protein orthology, from the curated rice pathway; names of forms and residue numbers follow that pathway's proteins.

Parent pathway: Secondary metabolism

Steps in order:

(1) Phenylalanine ammonia-lyase
Equation: L-Phe -> NH3 + trans-cinnamate
Compartment: cytosol
Catalyst: Homologues of phenylalanine ammonia-lyase (LOC_OS04G43760.1), phenylalanine ammonia-lyase activity (EC 4.3.1.24)
Where:
  L-Phe = L-phenylalanine zwitterion
  trans-cinnamate = trans-cinnamic acid
  Homologues of phenylalanine ammonia-lyase (LOC_OS04G43760.1) = any of Zjn_sc00004.1.g04570.1.sm.mkhc, Zjn_sc00103.1.g00580.1.am.mk, Zjn_sc00007.1.g11890.1.sm.mk, Zjn_sc00007.1.g11910.1.sm.mkhc, Zjn_sc00017.1.g00060.1.sm.mkhc, Zjn_sc00017.1.g00050.1.sm.mkhc, Zjn_sc00007.1.g11880.1.am.mk, Zjn_sc00004.1.g04560.1.sm.mkhc
Follows, from another pathway: aromatic amino acid transferase (in Phenylalanine biosynthesis I)
Followed by: step 2

(2) Trans-cinnamate 4-monooxygenase
Equation: trans-cinnamate + O2 + NADPH + H+ -> H2O + NADP+ + 4-coumarate
Compartment: cytosol
Catalyst: Homologues of cytochrome P450 (LOC_OS05G25640.1), trans-cinnamate 4-monooxygenase activity (EC 1.14.14.91)
Where:
  4-coumarate = trans-4-coumaric acid
  Homologues of cytochrome P450 (LOC_OS05G25640.1) = any of Zjn_sc00040.1.g03560.1.am.mk, Zjn_sc00075.1.g00890.1.sm.mkhc, Zjn_sc00017.1.g05600.1.am.mk

Members (11): Zjn_sc00004.1.g04560.1.sm.mkhc, Zjn_sc00004.1.g04570.1.sm.mkhc, Zjn_sc00007.1.g11880.1.am.mk, Zjn_sc00007.1.g11890.1.sm.mk, Zjn_sc00007.1.g11910.1.sm.mkhc, Zjn_sc00017.1.g00050.1.sm.mkhc, Zjn_sc00017.1.g00060.1.sm.mkhc, Zjn_sc00017.1.g05600.1.am.mk, Zjn_sc00040.1.g03560.1.am.mk, Zjn_sc00075.1.g00890.1.sm.mkhc, Zjn_sc00103.1.g00580.1.am.mk